Organism: Rattus rattus
Source: Rat Genome Database Pathway Ontology annotations
Evidence codes: ISO sequence orthology

Genes annotated directly (1):
- Ptgis (prostaglandin I2 synthase): ISO PMID:10073980; ISO PMID:22679221

Pathway: prostacyclin biosynthetic pathway
Those metabolic reactions involved in the biosynthesis of prostacyclin, also known as prostaglandin I2. Prostacyclin and thromboxane play essential roles in cardiovascular system homeostasis.
Identifier: PW:0001534
Parent terms: is a prostacyclin metabolic pathway; is a prostanoid biosynthetic pathway
